Arginine and proline metabolism in Marinobacterium rhizophilum DSM 18822
Subsystem of EMBL GEMs Marinobacterium rhizophilum DSM 18822, a genome-scale metabolic model of Marinobacterium rhizophilum DSM 18822. It holds 44 reactions and 48 genes.
The model file names no subsystems; reactions are grouped by the subsystem or pathway that their identifiers have in BiGG, VMH, KEGG or MetaCyc, so a group may be only a fragment of its pathway.

- N2-Acetyl-L-ornithine + H2O → Acetate + Ornithine in the cytosol. Acetylornithine deacetylase (EC 3.5.1.16), encoded by WP_020679347.1 or WP_020681108.1.
- Carbamoyl phosphate + Ornithine ⇌ L-Citrulline + H+ + Phosphate in the cytosol. Ornithine carbamoyltransferase (EC 2.1.3.3), encoded by WP_020682091.1.
- L-Aspartate + ATP + L-Citrulline → AMP + N(omega)-(L-Arginino)succinate + H+ + Diphosphate in the cytosol. Argininosuccinate synthase (EC 6.3.4.5), encoded by WP_020682098.1.
- N(omega)-(L-Arginino)succinate ⇌ L-Arginine + Fumarate in the cytosol. Argininosuccinate lyase (EC 4.3.2.1), encoded by WP_020682437.1.
- L-Arginine + H+ → Agmatine + CO2 in the cytosol. Arginine decarboxylase (EC 4.1.1.19), encoded by WP_020679449.1.
- Agmatine + H2O → Putrescine + Urea in the cytosol. Agmatinase (EC 3.5.3.11), encoded by WP_020680178.1.
- 2-Oxoglutarate + Putrescine → 4-Aminobutanal + L-Glutamate in the cytosol. Putrescine Transaminase (EC 2.6.1.82), no gene assigned.
- 4-Aminobutanal + H2O + NAD+ → 4-Aminobutanoate + 2 H+ + NADH in the cytosol. Aminobutyraldehyde dehydrogenase (EC 1.2.1.3), encoded by WP_020680901.1 or WP_020683851.1.
- 4-Aminobutanoate + 2-Oxoglutarate → L-Glutamate + Succinic semialdehyde in the cytosol. 4-aminobutyrate transaminase (EC 2.6.1.19), encoded by WP_026291778.1.
- Acetyl-CoA + L-Glutamate → N-Acetyl-L-glutamate + CoA + H+ in the cytosol. N-acetylglutamate synthase (EC 2.3.1.1), encoded by WP_020679348.1 or WP_026291933.1.
- N-Acetyl-L-glutamate + ATP → N-Acetyl-L-glutamyl 5-phosphate + ADP in the cytosol. Acetylglutamate kinase (EC 2.7.2.8), encoded by WP_020681090.1.
- N-Acetyl-L-glutamate 5-semialdehyde + NADP+ + Phosphate ⇌ N-Acetyl-L-glutamyl 5-phosphate + H+ + NADPH in the cytosol. N-acetyl-g-glutamyl-phosphate reductase (EC 1.2.1.38), encoded by WP_026291977.1.
- N2-Acetyl-L-ornithine + 2-Oxoglutarate ⇌ N-Acetyl-L-glutamate 5-semialdehyde + L-Glutamate in the cytosol. Acetylornithine transaminase (EC 2.6.1.11), encoded by WP_020681096.1 or WP_020681107.1 or WP_026291778.1.
- N-Acetyl-L-glutamate 5-semialdehyde + H2O → Acetate + L-Glutamate 5-semialdehyde in the cytosol. N-acetylornithine deacetylase, encoded by WP_020681108.1.
- L-Glutamate 5-semialdehyde → 1-Pyrroline-5-carboxylate + H+ + H2O in the cytosol. L-glutamate 5-semialdehyde dehydratase (spontaneous), spontaneous (no gene).
- 1-Pyrroline-5-carboxylate + 2 H2O + NAD+ → L-Glutamate + H+ + NADH in the cytosol. 1-pyrroline-5-carboxylate dehydrogenase (EC 1.5.1.12), encoded by WP_020680950.1 or WP_020681561.1.
- ATP + L-Glutamate → ADP + L-Glutamate 5-phosphate in the cytosol. Glutamate 5-kinase (EC 2.7.2.11), encoded by WP_020682616.1.
- L-Glutamate 5-phosphate + H+ + NADPH → L-Glutamate 5-semialdehyde + NADP+ + Phosphate in the cytosol. Glutamate-5-semialdehyde dehydrogenase (EC 1.2.1.41), encoded by WP_026291876.1.
- L-Glutamate + 2-keto-4-methylthiobutyrate → 2-Oxoglutarate + L-Methionine in the cytosol. 2-keto-4-methylthiobutyrate transamination (EC 2.6.1.5, 2.6.1.57), encoded by WP_020681935.1.
- 2-Oxoglutarate + Ornithine → L-Glutamate + L-Glutamate 5-semialdehyde in the cytosol. Ornithine transaminase (EC 2.6.1.13), encoded by WP_026291778.1.
- 2-Oxoglutarate + N2-Succinyl-L-ornithine → L-Glutamate + N2-Succinyl-L-glutamate 5-semialdehyde in the cytosol. Succinylornithine transaminase (EC 2.6.1.81), encoded by WP_020681107.1.
- H2O + NAD+ + N2-Succinyl-L-glutamate 5-semialdehyde → 2 H+ + NADH + N2-Succinyl-L-glutamate in the cytosol. Succinylglutamic semialdehyde dehydrogenase (EC 1.2.1.71), encoded by WP_020679466.1 or WP_020681112.1.
- H2O + N2-Succinyl-L-glutamate → L-Glutamate + Succinate in the cytosol. Succinylglutamate desuccinylase (EC 3.5.1.96), no gene assigned.
- 1-Pyrroline-5-carboxylate + 2 H+ + NADPH → NADP+ + L-Proline in the cytosol. Pyrroline-5-carboxylate reductase (EC 1.5.1.2), encoded by WP_020679311.1.
- FAD + L-Proline → 1-Pyrroline-5-carboxylate + FADH2 + H+ in the cytosol. Proline dehydrogenase (EC 1.5.99.8), encoded by WP_020681561.1.
- H2O + NAD+ + Succinic semialdehyde → 2 H+ + NADH + Succinate in the cytosol. Succinate-semialdehyde dehydrogenase (NAD) (EC 1.2.1.24), encoded by WP_020681217.1 or WP_020682029.1 or WP_020682073.1 or WP_020683610.1 or WP_020683851.1.
- H2O + NADP+ + Succinic semialdehyde → 2 H+ + NADPH + Succinate in the cytosol. Succinate-semialdehyde dehydrogenase (NADP) (EC 1.2.1.79), encoded by WP_020680950.1 or WP_020681217.1 or WP_020681352.1 or WP_020682029.1 or WP_020682073.1 or WP_020683043.1 or WP_020683610.1 or WP_020683851.1.
- S-Adenosylmethioninamine + Putrescine → 5-Methylthioadenosine + H+ + Spermidine in the cytosol. Spermidine synthase (EC 2.5.1.16), encoded by WP_020680381.1.
- 5-Methylthioadenosine + H2O → 5-Methylthio-D-ribose + Adenine in the cytosol. Methylthioadenosine nucleosidase (EC 3.2.2.9), encoded by WP_020681496.1.
- 5-Methylthio-D-ribose + ATP → ADP + H+ + 5-Methylthio-5-deoxy-D-ribose 1-phosphate in the cytosol. 5-methylthioribose kinase (EC 2.7.1.100), encoded by WP_020682521.1.
- 5-Methylthio-5-deoxy-D-ribose 1-phosphate ⇌ 5-Methylthio-5-deoxy-D-ribulose 1-phosphate in the cytosol. 5-methylthioribose-1-phosphate isomerase (EC 5.3.1.23), encoded by WP_020682522.1.
- 5-Methylthio-5-deoxy-D-ribulose 1-phosphate → H2O + 2,3-diketo-5-methylthio-1-phosphopentane in the cytosol. 5-Methylthio-5-deoxy-D-ribulose 1-phosphate dehydratase (EC 4.2.1.109), encoded by WP_020682528.1.
- 3 H2O + 2 NAD+ + 2,3-diketo-5-methylthio-1-phosphopentane → Formate + 4 H+ + 2 NADH + Phosphate + 2-keto-4-methylthiobutyrate in the cytosol. 2,3-diketo-5-methylthio-1-phosphopentane degradation reaction, no gene assigned.
- L-Arginine + Pyruvate ⇌ L-Alanine + 2-Oxoarginine in the cytosol. L Arginine pyruvate transaminase (EC 2.6.1.84), encoded by WP_020681080.1.
- H+ + 2-Oxoarginine → CO2 + 4-Guanidinobutanal in the cytosol. Oxoarginine decarboxylase (EC 4.1.1.75), no gene assigned.
- H2O + NAD+ + 4-Guanidinobutanal → 2 H+ + NADH + 4 Guanidinobutanoate in the cytosol. 4 Guanidinobutanoate (EC 1.2.1.54), encoded by WP_020683412.1.
- H2O + 4 Guanidinobutanoate → 4-Aminobutanoate + Urea in the cytosol. 4-Guanidinobutanoate amidinohydrolase (EC 3.5.3.7), encoded by WP_020681177.1.
- L-Arginine + Succinyl-CoA → CoA + H+ + N2-Succinyl-L-arginine in the cytosol. Arginine succinyltransferase (EC 2.3.1.109), encoded by WP_020679465.1 or (WP_020679465.1 and WP_020681110.1).
- 2 H+ + 2 H2O + N2-Succinyl-L-arginine → CO2 + 2 Ammonium + N2-Succinyl-L-ornithine in the cytosol. Succinylarginine dihydrolase (EC 3.5.3.23), encoded by WP_020681107.1 or WP_020681113.1.
- Ornithine → Ammonium + L-Proline in the cytosol. Ornithine cyclodeaminase (EC 4.3.1.12), encoded by WP_020681567.1.
- H+ + Ornithine → CO2 + Putrescine in the cytosol. Ornithine Decarboxylase (EC 4.1.1.17), encoded by WP_020679841.1.
- S-Adenosyl-L-methionine + H+ → S-Adenosylmethioninamine + CO2 in the cytosol. Adenosylmethionine decarboxylase (EC 4.1.1.50), encoded by WP_020679908.1.
- H2O + L-Prolinylglycine → Glycine + L-Proline in the cytosol. Aminopeptidase (pro-gly), encoded by WP_020679881.1 or WP_020683705.1.
- 2 ATP + L-Glutamine + H2O + Bicarbonate → 2 ADP + Carbamoyl phosphate + L-Glutamate + 2 H+ + Phosphate in the cytosol. Carbamoyl-phosphate synthase (glutamine-hydrolysing) (EC 6.3.5.5), encoded by WP_020683552.1 or WP_026291969.1 or (WP_020683552.1 and WP_026291969.1).